Galactose metabolism - Streptomyces armeniacus
KEGG pathway sarm00052
Organism: Streptomyces armeniacus (Prokaryotes > Bacteria > Actinomycetota > Streptomyces)
Projected from a reference pathway through KEGG orthologs, so not all of it need apply to this organism.
Class: Metabolism > Carbohydrate metabolism

Galactose degradation, Leloir pathway, galactose => alpha-D-glucose-1P (module M00632, partly present)
1) D-Galactose <=> alpha-D-Galactose (R10619, EC 5.1.3.3). Catalysed by aldose 1-epimerase: DVA86_03225, DVA86_11365.
2) alpha-D-Galactose => alpha-D-Galactose 1-phosphate. Reaction R01092. No gene is listed for this step.
3) alpha-D-Galactose 1-phosphate + UDP-glucose <=> UDP-alpha-D-galactose + D-Glucose 1-phosphate. UDP-glucose + alpha-D-Galactose 1-phosphate <=> D-Glucose 1-phosphate + UDP-alpha-D-galactose (R00955, EC 2.7.7.12). Catalysed by UDPglucose--hexose-1-phosphate uridylyltransferase: galT (DVA86_33105).
4) UDP-alpha-D-galactose <=> UDP-glucose. UDP-glucose <=> UDP-alpha-D-galactose (R00291, EC 5.1.3.2). Catalysed by UDP-glucose 4-epimerase: galE (DVA86_07955), DVA86_11035, galE (DVA86_33100).

Further reactions
D-Galactonate => 2-Dehydro-3-deoxy-D-galactonate. D-Galactonate <=> 2-Dehydro-3-deoxy-D-galactonate + H2O (R03033, EC 4.2.1.6). Catalysed by galactonate dehydratase: DVA86_02110, DVA86_17985.
D-Tagatose 6-phosphate <=> D-Tagatose 1,6-bisphosphate. D-Tagatose 6-phosphate + ATP <=> D-Tagatose 1,6-bisphosphate + ADP (R03236, EC 2.7.1.11). Catalysed by ATP-dependent phosphofructokinase / diphosphate-dependent phosphofructokinase: DVA86_08065, DVA86_17040.
D-Galactose <=> D-Tagatose (R13545, EC 5.3.1.4). Catalysed by L-arabinose isomerase: DVA86_04690.
Lactose => alpha-D-Glucose + D-Galactose. Lactose + H2O <=> alpha-D-Glucose + D-Galactose (R01678, EC 3.2.1.23). Catalysed by beta-galactosidase: DVA86_04080, DVA86_17060.
alpha-D-Glucose <=> alpha-D-Glucose 6-phosphate. ATP + alpha-D-Glucose <=> ADP + alpha-D-Glucose 6-phosphate (R01786, EC 2.7.1.2). Catalysed by glucokinase: DVA86_00345, DVA86_02310, DVA86_04390, DVA86_08105, DVA86_19300, DVA86_26540.
Galactan => D-Galactose. Galactan + H2O <=> D-Galactose + Galactan (R01105, EC 3.2.1.23). Catalysed by beta-galactosidase: DVA86_04080, DVA86_17060; beta-galactosidase: DVA86_02135.
alpha-D-Galactosyl-(1->3)-1D-myo-inositol <=> D-Galactose + myo-Inositol. alpha-D-Galactosyl-(1->3)-1D-myo-inositol + H2O <=> myo-Inositol + D-Galactose (R01194, EC 3.2.1.22). Catalysed by alpha-galactosidase: DVA86_20185; alpha-galactosidase: DVA86_21705.
Raffinose => Sucrose. Raffinose + H2O <=> D-Galactose + Sucrose (R01103, EC 3.2.1.22). Catalysed by alpha-galactosidase: DVA86_20185; alpha-galactosidase: DVA86_21705.
Sucrose => D-Glucose + D-Fructose. Sucrose + H2O <=> D-Fructose + D-Glucose (R00801, EC 3.2.1.20). Catalysed by alpha-glucosidase: DVA86_02255, DVA86_11085, DVA86_12810, DVA86_23910, DVA86_24670.
Melibiose => D-Galactose + D-Glucose. Melibiose + H2O <=> D-Galactose + D-Glucose (R01101, EC 3.2.1.22). Catalysed by alpha-galactosidase: DVA86_20185; alpha-galactosidase: DVA86_21705.
Stachyose => D-Galactose + Raffinose. Stachyose + H2O <=> Raffinose + D-Galactose (R03634, EC 3.2.1.22). Catalysed by alpha-galactosidase: DVA86_20185; alpha-galactosidase: DVA86_21705.
D-Gal alpha 1->6D-Gal alpha 1->6D-Glucose => Melibiose + D-Galactose. D-Gal alpha 1->6D-Gal alpha 1->6D-Glucose + H2O <=> D-Galactose + Melibiose (R05549, EC 3.2.1.22). Catalysed by alpha-galactosidase: DVA86_20185; alpha-galactosidase: DVA86_21705.
D-Glucose 1-phosphate <=> UDP-glucose. UTP + D-Glucose 1-phosphate <=> Diphosphate + UDP-glucose (R00289, EC 2.7.7.9). Catalysed by UTP--glucose-1-phosphate uridylyltransferase: galU (DVA86_23735).
3-beta-D-Galactosyl-sn-glycerol <=> Glycerol + D-Galactose. 3-beta-D-Galactosyl-sn-glycerol + H2O <=> D-Galactose + Glycerol (R01104, EC 3.2.1.22). Catalysed by alpha-galactosidase: DVA86_20185; alpha-galactosidase: DVA86_21705.
Epimelibiose <=> D-Mannose + D-Galactose. Epimelibiose + H2O <=> D-Mannose + D-Galactose (R01329, EC 3.2.1.22). Catalysed by alpha-galactosidase: DVA86_20185; alpha-galactosidase: DVA86_21705.
Melibiitol <=> D-Sorbitol + D-Galactose. Melibiitol + H2O <=> D-Sorbitol + D-Galactose (R02926, EC 3.2.1.22). Catalysed by alpha-galactosidase: DVA86_20185; alpha-galactosidase: DVA86_21705.
